Pathway: Methane metabolism - Thermotoga maritima MSB8
KEGG pathway tmw00680
Organism: Thermotoga maritima MSB8 (Prokaryotes > Bacteria > Thermotogota > Thermotoga)
Derived from the reference map by orthology, which does not show that the pathway is active here.
Class: Metabolism > Energy metabolism

Methane is metabolized principally by methanotrophs and methanogens in the global carbon cycle. Methanotrophs consume methane as the only source of carbon, while methanogens produce methane as a metabolic byproduct. Methylotrophs, which are microorganisms that can obtain energy for growth by oxidizing one-carbon compounds, such as methanol and methane, are situated between methanotrophs and methanogens. Methanogens can obtain energy for growth by converting a limited number of substrates to methane under anaerobic conditions. Three types of methanogenic pathways are known: CO2 to methane, methanol to methane, and acetate to methane. Methanogens use 2-mercaptoethanesulfonate (CoM; coenzyme M) as the terminal methyl carrier in methanogenesis and have four enzymes for CoM biosynthesis. Coenzyme B-Coenzyme M heterodisulfide reductase (Hdr), requiring for the final reaction steps of methanogenic pathway, is divided into two types: cytoplasmic HdrABC in most methanogens and membrane-bound HdrED in Methanosarcina species. In methanotrophs and methyltrophs methane is oxidized to form formaldehyde, which is at the diverging point for further oxidation to CO2 for energy source and assimilation for biosynthesis. There are three pathways that convert formaldehyde to C2 or C3 compounds: serine pathway, ribulose monophosphate pathway, and xylulose monophosphate pathway. The first two pathways are found in prokaryotes and the third is found in yeast. As a special case of methylotrophs, various amines can be used as carbon sources in trimethylamine metabolism.

Serine biosynthesis, glycerate-3P => serine (module M00020, partly present)
(1) 3-Phospho-D-glycerate => 3-Phosphonooxypyruvate. 3-Phospho-D-glycerate + NAD+ <=> 3-Phosphonooxypyruvate + NADH + H+ (R01513, EC 1.1.1.95). Catalysed by D-3-phosphoglycerate dehydrogenase / 2-oxoglutarate reductase: THMA_0334.
(2) 3-Phosphonooxypyruvate => O-Phospho-L-serine. Reaction R04173. No gene is listed for this step.
(3) O-Phospho-L-serine => L-Serine. O-Phospho-L-serine + H2O <=> L-Serine + Orthophosphate (R00582, EC 3.1.3.3). Catalysed by phosphoserine phosphatase: THMA_1400.

Formaldehyde assimilation, ribulose monophosphate pathway (module M00345, partly present)
(1) D-Ribulose 5-phosphate + Formaldehyde => D-arabino-Hex-3-ulose 6-phosphate. Reaction R05338. No gene is listed for this step.
(2) D-arabino-Hex-3-ulose 6-phosphate => D-Fructose 6-phosphate. Reaction R05339. No gene is listed for this step.
(3) D-Fructose 6-phosphate => D-Fructose 1,6-bisphosphate. ATP + D-Fructose 6-phosphate <=> ADP + D-Fructose 1,6-bisphosphate (R00756, EC 2.7.1.11). Catalysed by 6-phosphofructokinase 1: THMA_0216; ATP-dependent phosphofructokinase / diphosphate-dependent phosphofructokinase: THMA_0296.
(4) D-Fructose 1,6-bisphosphate <=> D-Glyceraldehyde 3-phosphate. D-Fructose 1,6-bisphosphate <=> Glycerone phosphate + D-Glyceraldehyde 3-phosphate (R01068, EC 4.1.2.13). Catalysed by fructose-bisphosphate aldolase, class II: kbaY (THMA_0280).

Further reactions
* Glycine => L-Serine. 5,10-Methylenetetrahydrofolate + Glycine + H2O <=> Tetrahydrofolate + L-Serine (R00945, EC 2.1.2.1). Catalysed by glycine hydroxymethyltransferase: glyA (THMA_0736).
* D-Glycerate => 2-Phospho-D-glycerate. D-Glycerate + ATP <=> 2-Phospho-D-glycerate + ADP (R08572, EC 2.7.1.165). Catalysed by glycerate 2-kinase: THMA_1620.
* 2-Phospho-D-glycerate <=> Phosphoenolpyruvate. 2-Phospho-D-glycerate <=> Phosphoenolpyruvate + H2O (R00658, EC 4.2.1.11). Catalysed by enolase 1/2/3: eno (THMA_0899).
* Acetate <=> Acetyl phosphate. ATP + Acetate <=> ADP + Acetyl phosphate (R00315, EC 2.7.2.1). Catalysed by acetate kinase: THMA_0281.
* Acetyl phosphate <=> Acetyl-CoA. Acetyl-CoA + Orthophosphate <=> CoA + Acetyl phosphate (R00230, EC 2.3.1.8). Catalysed by phosphate acetyltransferase: THMA_1153.
* (2R)-O-Phospho-3-sulfolactate => (2R)-3-Sulfolactate. (2R)-O-Phospho-3-sulfolactate + H2O <=> (2R)-3-Sulfolactate + Orthophosphate (R05789, EC 3.1.3.71). Catalysed by 2-phosphosulfolactate phosphatase: THMA_0816.
* CO2 <=> CO. CO + H2O + 2 Oxidized ferredoxin <=> CO2 + 2 Reduced ferredoxin + 2 H+ (R07157, EC 1.2.7.4). Catalysed by anaerobic carbon-monoxide dehydrogenase iron sulfur subunit: THMA_0401.
* L-Serine => 5,10-Methylenetetrahydromethanopterin. L-Serine + 5,6,7,8-Tetrahydromethanopterin <=> 5,10-Methylenetetrahydromethanopterin + Glycine + H2O (R09099, EC 2.1.2.1). Catalysed by glycine hydroxymethyltransferase: glyA.
* 2-Phospho-D-glycerate <=> 3-Phospho-D-glycerate (R01518, EC 5.4.2.12). Catalysed by 2,3-bisphosphoglycerate-independent phosphoglycerate mutase: THMA_1818.
* Acetyl-CoA => Pyruvate. 2 Reduced ferredoxin + Acetyl-CoA + CO2 + 2 H+ <=> 2 Oxidized ferredoxin + Pyruvate + CoA (R01196, EC 1.2.7.1). Catalysed by pyruvate ferredoxin oxidoreductase alpha subunit: porA (THMA_0013); pyruvate ferredoxin oxidoreductase beta subunit: THMA_0014; pyruvate ferredoxin oxidoreductase delta subunit: THMA_0012; pyruvate ferredoxin oxidoreductase gamma subunit: THMA_0011.

Compounds on the reference map, across all species
CO2; Pyruvate; Acetyl-CoA; Acetate; Oxaloacetate; Glycine; Glyoxylate; Formate; L-Serine; Formaldehyde; Phosphoenolpyruvate; L-Tyrosine; D-Fructose 6-phosphate; Tetrahydrofolate; Glycerone phosphate; D-Glyceraldehyde 3-phosphate; Methanol; 5,10-Methylenetetrahydrofolate; (S)-Malate; Hydroxypyruvate; Glycerone; 3-Phospho-D-glycerate; D-Ribulose 5-phosphate; Methylamine; Acetyl phosphate; D-Xylulose 5-phosphate; CO; D-Glycerate; 2-Oxoadipate; D-Fructose 1,6-bisphosphate; Tyramine; Dimethylamine; Trimethylamine; Sulfoacetaldehyde; 2-Phospho-D-glycerate; Methanofuran; Coenzyme F420; Formylmethanofuran; O-Phospho-L-serine; S-Formylglutathione; N-Methyl-L-glutamate; Reduced coenzyme F420; Trimethylamine N-oxide; 5,6,7,8-Tetrahydromethanopterin; 5-Formyl-5,6,7,8-tetrahydromethanopterin; Methane; 3-Phosphonooxypyruvate; Coenzyme M; 2-(Methylthio)ethanesulfonate; 5,10-Methenyltetrahydromethanopterin; L-Malyl-CoA; 5,10-Methylenetetrahydromethanopterin; 5-Methyl-5,6,7,8-tetrahydromethanopterin; Coenzyme B; 5-Amino-6-(1-D-ribitylamino)uracil; Coenzyme M 7-mercaptoheptanoylthreonine-phosphate heterodisulfide; 3-Sulfopyruvate; D-arabino-Hex-3-ulose 6-phosphate; (2R)-O-Phospho-3-sulfolactate; (2R)-3-Sulfolactate; S-(Hydroxymethyl)glutathione; (R)-(Homo)2-citrate; 2-Oxopimelate; 2-Oxosuberate; 7-Oxoheptanoic acid; 7-Mercaptoheptanoic acid; 7-Mercaptoheptanoylthreonine; (-)-threo-Iso(homo)2-citrate; (R)-(Homo)3-citrate; (-)-threo-Iso(homo)3-citrate; 5-Methyl-H4SPT; Tetrahydrosarcinapterin; Coenzyme F420-3; Coenzyme F420-1; Coenzyme F420-0; 7,8-Didemethyl-8-hydroxy-5-deazariboflavin; (2S)-Lactyl-2-diphospho-5'-guanosine; (2S)-2-Phospholactate; cis-(Homo)2-aconitate; cis-(Homo)3-aconitate; gamma-Glutamyltyramine; (5-Formylfuran-3-yl)methyl phosphate; [5-(Aminomethyl)furan-3-yl]methyl phosphate; [5-(Aminomethyl)furan-3-yl]methyl diphosphate; (4-{4-[2-(gamma-L-Glutamylamino)ethyl]phenoxymethyl}furan-2-yl)methanamine; 5-Amino-5-(4-hydroxybenzyl)-6-(D-ribitylimino)-5,6-dihydrouracil; Dehydro coenzyme F420-0; Enolpyruvoyl-2-diphospho-5'-guanosine

Related pathways
* Glycolysis / Gluconeogenesis; Pentose phosphate pathway; Glycine, serine and threonine metabolism; Lysine biosynthesis; Glyoxylate and dicarboxylate metabolism; Other carbon fixation pathways; Riboflavin metabolism; Folate biosynthesis; Nitrogen metabolism; Sulfur metabolism
